UDP-alpha-D-glucuronate biosynthesis in Allobosea caraganae

Class: Nucleotide-sugar biosynthesis. Proteins placed by automatic annotation (unreviewed entries).

Sub-pathway: UDP-alpha-D-glucuronate from UDP-alpha-D-glucose
Step 1 of 1: UDP-glucose 6-dehydrogenase (EC 1.1.1.22). Genes: DWE98_24620 (A0A370KZS0), DWE98_14330 (A0A370L4S1)
  UDP-alpha-D-glucose + 2 NAD(+) + H2O = UDP-alpha-D-glucuronate + 2 NADH + 3 H(+) [RHEA:23596]
